L-arabinose degradation via L-ribulose in Pedobacter kyungheensis

Class: Carbohydrate degradation. Proteins placed by automatic annotation (unreviewed entries).

Sub-pathway: D-xylulose 5-phosphate from L-arabinose (bacterial route)
Step 1 of 3: L-arabinose isomerase (EC 5.3.1.4). Genes: araA (OC25_18595, A0A0C1D4Y2)
  beta-L-arabinopyranose = L-ribulose [RHEA:14821]
Step 2 of 3: ribulokinase (EC 2.7.1.16). Genes: OC25_18605 (A0A0C1FJV4)
  L-ribulose + ATP = L-ribulose 5-phosphate + ADP + H(+) [RHEA:22072]
